RNA processing > messenger ribonucleoparticle (mRNP) export > TREX/THO mRNP trafficking complex > THO subcomplex > component THOC1/HPR1
Eucalyptus grandis, MapMan bin assignment (PLAZA 5.0)

Identifier: 16.10.1.1.1
Parent bin: RNA processing > messenger ribonucleoparticle (mRNP) export > TREX/THO mRNP trafficking complex > THO subcomplex

Genes assigned to this bin (1):
- LOC104445651 (THO complex subunit 1)
